Organism: Mycolicibacterium vaccae ATCC 25954. Proteins placed by automatic annotation (unreviewed entries).

Sub-pathway: S-adenosyl-L-methionine from L-methionine
Step 1 of 1: methionine adenosyltransferase (EC 2.5.1.6). Genes: metK (MVAC_29453, K0UH45)
  L-methionine + ATP + H2O = S-adenosyl-L-methionine + phosphate + diphosphate [RHEA:21080]

Pathway: S-adenosyl-L-methionine biosynthesis (amino-acid biosynthesis) in Mycolicibacterium vaccae ATCC 25954.
